A KEGG organism pathway
Organism: Chromohalobacter israelensis (Prokaryotes > Bacteria > other Gammaproteobacteria > Chromohalobacter)
Derived from the reference map by orthology, which does not show that the pathway is active here.

[Reactions]
- 3-Hydroxyanthranilate => Cinnavalininate. 2 3-Hydroxyanthranilate + 4 Oxygen <=> Cinnavalininate + 2 Superoxide + 2 Hydrogen peroxide + 2 H+ (R02670, EC 1.11.1.21, 1.11.1.6). Catalysed by catalase: Csal_0803, Csal_1100; catalase-peroxidase: Csal_0159.
- Indole-3-acetaldehyde => Indole-3-acetate. Indole-3-acetaldehyde + NAD+ + H2O <=> Indole-3-acetate + NADH + H+ (R02678, EC 1.2.1.3). Catalysed by aldehyde dehydrogenase (NAD+): Csal_1706.
- 2-Oxoadipate => Glutaryl-CoA. 2-Oxoadipate + CoA + NAD+ <=> Glutaryl-CoA + CO2 + NADH + H+ (R01933, EC 1.2.1.-). Catalysed by dihydrolipoyl dehydrogenase: Csal_1219, Csal_1254; 2-oxoglutarate dehydrogenase E2 component (dihydrolipoamide succinyltransferase): Csal_1218.
- Crotonoyl-CoA => (S)-3-Hydroxybutanoyl-CoA. (S)-3-Hydroxybutanoyl-CoA <=> Crotonoyl-CoA + H2O (R03026, EC 4.2.1.17). Catalysed by 3-hydroxyacyl-CoA dehydrogenase / enoyl-CoA hydratase / 3-hydroxybutyryl-CoA epimerase / enoyl-CoA isomerase: Csal_2393.
- (S)-3-Hydroxybutanoyl-CoA => Acetoacetyl-CoA. (S)-3-Hydroxybutanoyl-CoA + NAD+ <=> Acetoacetyl-CoA + NADH + H+ (R01975, EC 1.1.1.35). Catalysed by 3-hydroxyacyl-CoA dehydrogenase / enoyl-CoA hydratase / 3-hydroxybutyryl-CoA epimerase / enoyl-CoA isomerase: Csal_2393.
- Acetoacetyl-CoA => Acetyl-CoA. 2 Acetyl-CoA <=> CoA + Acetoacetyl-CoA (R00238, EC 2.3.1.9). Catalysed by acetyl-CoA C-acetyltransferase: Csal_3068.
- 5-Hydroxyindoleacetaldehyde => 5-Hydroxyindoleacetate. 5-Hydroxyindoleacetaldehyde + NAD+ + H2O <=> 5-Hydroxyindoleacetate + H+ + NADH (R04903, EC 1.2.1.3). Catalysed by aldehyde dehydrogenase (NAD+): Csal_1706.

Name of this pathway: Tryptophan metabolism - Chromohalobacter israelensis
KEGG pathway csa00380
Class: Metabolism > Amino acid metabolism
